Amino Acid Metabolism in Bosea vaviloviae SD260
Subsystem of EMBL GEMs Bosea vaviloviae SD260, a genome-scale metabolic model of Bosea vaviloviae SD260. It holds 6 reactions and 4 genes.
The model file names no subsystems; reactions are grouped by the subsystem or pathway that their identifiers have in BiGG, VMH, KEGG or MetaCyc, so a group may be only a fragment of its pathway.

- Acetyl-CoA + H2O + Pyruvate -> CoA + H+ + Citramalate in the cytosol. Citramalate synthase, encoded by WP_054209536.1.
- Citramalate <-> H2O + Citraconate in the cytosol. Citramalate dehydratase, no gene assigned.
- H2O + Citraconate <-> D-erythro-3-Methylmalate in the cytosol. 3-methylmalate hydratase (EC 4.2.1.35), no gene assigned.
- NAD+ + D-erythro-3-Methylmalate -> H+ + NADH + 2-methyl-3-oxosuccinate in the cytosol. 3-methylmalate dehydrogenase (EC 1.1.1), encoded by WP_054210850.1.
- H+ + 2-methyl-3-oxosuccinate -> 2-Oxobutanoate + CO2 in the cytosol. 2-methyl-3-oxosuccinate decarboxylation (EC 4.1.1.3), spontaneous (no gene).
- N2-Acetyl-L-ornithine + L-Glutamate <-> N-Acetyl-L-glutamate + Ornithine in the cytosol. Ornithine transacetylase (EC 2.3.1.35), encoded by WP_054208335.1 or WP_054208960.1.

Genes: WP_054210850.1, WP_054209536.1, WP_054208335.1, WP_054208960.1